Peptidoglycan biosynthesis - Mycolicibacterium fortuitum
KEGG pathway mft00550
Organism: Mycolicibacterium fortuitum (Prokaryotes > Bacteria > Actinomycetota > Mycolicibacterium)
Derived from the reference map by orthology, which does not show that the pathway is active here.
Class: Metabolism > Glycan biosynthesis and metabolism

Peptidoglycan is a macromolecule made of long aminosugar strands cross-linked by short peptides. It forms the cell wall in bacteria surrounding the cytoplasmic membrane. The glycan strands are typically comprised of repeating N-acetylglucosamine (GlcNAc) and N-acetylmuramic acid (MurNAc) disaccharides. Each MurNAc is linked to a peptide of three to five amino acid residues. Disaccharide subunits are first assembled on the cytoplasmic side of the bacterial membrane on a polyisoprenoid anchor (lipid I and II). Polymerization of disaccharide subunits by transglycosylases and cross-linking of glycan strands by transpeptidases occur on the other side of the membrane. Bacterial cell wall biosynthesis inhibitors form a major class of antibiotics.

[Reactions]
* UDP-N-acetyl-alpha-D-glucosamine => UDP-N-acetyl-3-(1-carboxyvinyl)-D-glucosamine. Phosphoenolpyruvate + UDP-N-acetyl-alpha-D-glucosamine <=> UDP-N-acetyl-3-(1-carboxyvinyl)-D-glucosamine + Orthophosphate (R00660, EC 2.5.1.7). Catalysed by UDP-N-acetylglucosamine 1-carboxyvinyltransferase: XA26_43410.
* UDP-N-acetyl-3-(1-carboxyvinyl)-D-glucosamine => UDP-N-acetylmuramate. UDP-N-acetylmuramate + NAD+ <=> UDP-N-acetyl-3-(1-carboxyvinyl)-D-glucosamine + NADH + H+ (R03191, EC 1.3.1.98). Catalysed by UDP-N-acetylmuramate dehydrogenase: XA26_52240.
* UDP-N-acetylmuramate => UDP-N-acetylmuramoyl-L-alanine. ATP + UDP-N-acetylmuramate + L-Alanine <=> ADP + Orthophosphate + UDP-N-acetylmuramoyl-L-alanine (R03193, EC 6.3.2.8). Catalysed by UDP-N-acetylmuramate--alanine ligase: XA26_36750.
* UDP-N-acetylmuramoyl-L-alanine => UDP-N-acetylmuramoyl-L-alanyl-D-glutamate. ATP + UDP-N-acetylmuramoyl-L-alanine + D-Glutamate <=> ADP + Orthophosphate + UDP-N-acetylmuramoyl-L-alanyl-D-glutamate (R02783, EC 6.3.2.9). Catalysed by UDP-N-acetylmuramoylalanine--D-glutamate ligase: XA26_36780.
* UDP-N-acetylmuramoyl-L-alanyl-gamma-D-glutamyl-L-lysine + D-Alanyl-D-alanine => UDPMurNAc(oyl-L-Ala-D-gamma-Glu-L-Lys-D-Ala-D-Ala). ATP + UDP-N-acetylmuramoyl-L-alanyl-gamma-D-glutamyl-L-lysine + D-Alanyl-D-alanine <=> ADP + Orthophosphate + UDPMurNAc(oyl-L-Ala-D-gamma-Glu-L-Lys-D-Ala-D-Ala) (R04573, EC 6.3.2.10). Catalysed by UDP-N-acetylmuramoyl-tripeptide--D-alanyl-D-alanine ligase: XA26_36800.
* UDPMurNAc(oyl-L-Ala-D-gamma-Glu-L-Lys-D-Ala-D-Ala) + di-trans,poly-cis-Undecaprenyl phosphate => MurAc(oyl-L-Ala-D-gamma-Glu-L-Lys-D-Ala-D-Ala)-diphospho-undecaprenol. UDPMurNAc(oyl-L-Ala-D-gamma-Glu-L-Lys-D-Ala-D-Ala) + di-trans,poly-cis-Undecaprenyl phosphate <=> UMP + MurAc(oyl-L-Ala-D-gamma-Glu-L-Lys-D-Ala-D-Ala)-diphospho-undecaprenol (R05629, EC 2.7.8.13). Catalysed by phospho-N-acetylmuramoyl-pentapeptide-transferase: XA26_36790.
* MurAc(oyl-L-Ala-D-gamma-Glu-L-Lys-D-Ala-D-Ala)-diphospho-undecaprenol => Undecaprenyl-diphospho-N-acetylmuramoyl-(N-acetylglucosamine)-L-alanyl-gamma-D-glutamyl-L-lysyl-D-alanyl-D-alanine. MurAc(oyl-L-Ala-D-gamma-Glu-L-Lys-D-Ala-D-Ala)-diphospho-undecaprenol + UDP-N-acetyl-alpha-D-glucosamine <=> Undecaprenyl-diphospho-N-acetylmuramoyl-(N-acetylglucosamine)-L-alanyl-gamma-D-glutamyl-L-lysyl-D-alanyl-D-alanine + UDP (R05662, EC 2.4.1.227). Catalysed by UDP-N-acetylglucosamine--N-acetylmuramyl-(pentapeptide) pyrophosphoryl-undecaprenol N-acetylglucosamine transferase: XA26_36760.
* Undecaprenyl-diphospho-N-acetylmuramoyl-(N-acetylglucosamine)-L-alanyl-gamma-D-glutamyl-L-lysyl-D-alanyl-D-alanine => Undecaprenyl-diphospho-N-acetylmuramoyl-(N-acetylglucosamine)-L-alanyl-D-isoglutaminyl-L-lysyl-D-alanyl-D-alanine. ATP + Undecaprenyl-diphospho-N-acetylmuramoyl-(N-acetylglucosamine)-L-alanyl-gamma-D-glutamyl-L-lysyl-D-alanyl-D-alanine + Ammonia <=> ADP + Orthophosphate + Undecaprenyl-diphospho-N-acetylmuramoyl-(N-acetylglucosamine)-L-alanyl-D-isoglutaminyl-L-lysyl-D-alanyl-D-alanine (R05030, EC 6.3.5.13). Catalysed by lipid II isoglutaminyl synthase (glutamine-hydrolysing): XA26_56490; lipid II isoglutaminyl synthase (glutamine-hydrolysing): XA26_56480.
* UDP-N-acetylmuramoyl-L-alanyl-D-glutamate => UDP-N-acetylmuramoyl-L-alanyl-gamma-D-glutamyl-meso-2,6-diaminopimelate. ATP + UDP-N-acetylmuramoyl-L-alanyl-D-glutamate + meso-2,6-Diaminoheptanedioate <=> ADP + Orthophosphate + UDP-N-acetylmuramoyl-L-alanyl-gamma-D-glutamyl-meso-2,6-diaminopimelate (R02788, EC 6.3.2.13). Catalysed by UDP-N-acetylmuramoyl-L-alanyl-D-glutamate--2,6-diaminopimelate ligase: XA26_36810.
* UDP-N-acetylmuramoyl-L-alanyl-gamma-D-glutamyl-meso-2,6-diaminopimelate + D-Alanyl-D-alanine => UDP-N-acetylmuramoyl-L-alanyl-D-glutamyl-6-carboxy-L-lysyl-D-alanyl-D-alanine. ATP + UDP-N-acetylmuramoyl-L-alanyl-gamma-D-glutamyl-meso-2,6-diaminopimelate + D-Alanyl-D-alanine <=> ADP + Orthophosphate + UDP-N-acetylmuramoyl-L-alanyl-D-glutamyl-6-carboxy-L-lysyl-D-alanyl-D-alanine (R04617, EC 6.3.2.10). Catalysed by UDP-N-acetylmuramoyl-tripeptide--D-alanyl-D-alanine ligase: XA26_36800.
* UDP-N-acetylmuramoyl-L-alanyl-D-glutamyl-6-carboxy-L-lysyl-D-alanyl-D-alanine + di-trans,poly-cis-Undecaprenyl phosphate => Undecaprenyl-diphospho-N-acetylmuramoyl-L-alanyl-D-glutamyl-meso-2,6-diaminopimeloyl-D-alanyl-D-alanine. UDP-N-acetylmuramoyl-L-alanyl-D-glutamyl-6-carboxy-L-lysyl-D-alanyl-D-alanine + di-trans,poly-cis-Undecaprenyl phosphate <=> UMP + Undecaprenyl-diphospho-N-acetylmuramoyl-L-alanyl-D-glutamyl-meso-2,6-diaminopimeloyl-D-alanyl-D-alanine (R05630, EC 2.7.8.13). Catalysed by phospho-N-acetylmuramoyl-pentapeptide-transferase: XA26_36790.
* Undecaprenyl-diphospho-N-acetylmuramoyl-L-alanyl-D-glutamyl-meso-2,6-diaminopimeloyl-D-alanyl-D-alanine => Undecaprenyl-diphospho-N-acetylmuramoyl-(N-acetylglucosamine)-L-alanyl-D-glutamyl-meso-2,6-diaminopimeloyl-D-alanyl-D-alanine. Undecaprenyl-diphospho-N-acetylmuramoyl-L-alanyl-D-glutamyl-meso-2,6-diaminopimeloyl-D-alanyl-D-alanine + UDP-N-acetyl-alpha-D-glucosamine <=> Undecaprenyl-diphospho-N-acetylmuramoyl-(N-acetylglucosamine)-L-alanyl-D-glutamyl-meso-2,6-diaminopimeloyl-D-alanyl-D-alanine + UDP (R05032, EC 2.4.1.227). Catalysed by UDP-N-acetylglucosamine--N-acetylmuramyl-(pentapeptide) pyrophosphoryl-undecaprenol N-acetylglucosamine transferase: XA26_36760.
* UDP-N-acetyl-3-(1-carboxyvinyl)-D-glucosamine => UDP-N-acetylmuramate. UDP-N-acetylmuramate + NADP+ <=> UDP-N-acetyl-3-(1-carboxyvinyl)-D-glucosamine + NADPH + H+ (R03192, EC 1.3.1.98). Catalysed by UDP-N-acetylmuramate dehydrogenase: XA26_52240.
* D-Alanine <=> D-Alanyl-D-alanine. ATP + 2 D-Alanine <=> ADP + Orthophosphate + D-Alanyl-D-alanine (R01150, EC 6.3.2.4). Catalysed by D-alanine-D-alanine ligase: XA26_23740.
* di-trans,poly-cis-Undecaprenyl diphosphate => di-trans,poly-cis-Undecaprenyl phosphate. di-trans,poly-cis-Undecaprenyl diphosphate + H2O <=> di-trans,poly-cis-Undecaprenyl phosphate + Orthophosphate (R05627, EC 3.6.1.27). Catalysed by undecaprenyl-diphosphatase: XA26_36430.

[Other genes on the map]
* XA26_00240: FtsW-like protein [K03588; EC 2.4.99.28]
* XA26_36770: FtsW-like protein [K03588; EC 2.4.99.28]
* XA26_36820: Cell division protein FtsI-like protein [K03587; EC 3.4.16.4]
* XA26_00230: Cell division protein FtsI-like protein [K05364]
* XA26_17390: D-alanyl-D-alanine carboxypeptidase [K07258; EC 3.4.16.4]
* XA26_24120: D-alanyl-D-alanine carboxypeptidase [K07258; EC 3.4.16.4]
* XA26_24130: D-alanyl-D-alanine carboxypeptidase [K07258; EC 3.4.16.4]
* XA26_54610: D-alanyl-D-alanine carboxypeptidase [K07259; EC 3.4.16.4, 3.4.21.-]
* XA26_19150: D-alanyl-D-alanine carboxypeptidase family [K07260; EC 3.4.17.14]

[Compounds on the reference map, across all species]
UDP-N-acetyl-alpha-D-glucosamine; D-Alanine; trans,trans-Farnesyl diphosphate; UDP-N-acetylmuramoyl-L-alanyl-D-glutamate; D-Alanyl-D-alanine; UDP-N-acetylmuramate; UDP-N-acetylmuramoyl-L-alanine; di-trans,poly-cis-Undecaprenyl diphosphate; UDP-N-acetyl-3-(1-carboxyvinyl)-D-glucosamine; UDPMurNAc(oyl-L-Ala-D-gamma-Glu-L-Lys-D-Ala-D-Ala); MurAc(oyl-L-Ala-D-gamma-Glu-L-Lys-D-Ala-D-Ala)-diphospho-undecaprenol; UDP-N-acetylmuramoyl-L-alanyl-gamma-D-glutamyl-meso-2,6-diaminopimelate; UDP-N-acetylmuramoyl-L-alanyl-D-glutamyl-6-carboxy-L-lysyl-D-alanyl-D-alanine; UDP-N-acetylmuramoyl-L-alanyl-gamma-D-glutamyl-L-lysine; Undecaprenyl-diphospho-N-acetylmuramoyl-(N-acetylglucosamine)-L-alanyl-gamma-D-glutamyl-L-lysyl-D-alanyl-D-alanine; Undecaprenyl-diphospho-N-acetylmuramoyl-(N-acetylglucosamine)-L-alanyl-D-isoglutaminyl-L-lysyl-D-alanyl-D-alanine; Undecaprenyl-diphospho-N-acetylmuramoyl-(N-acetylglucosamine)-L-alanyl-D-isoglutaminyl-L-lysyl-(glycyl)5-D-alanyl-D-alanine; Crosslinked peptidoglycan; Undecaprenyl-diphospho-N-acetylmuramoyl-L-alanyl-D-glutamyl-meso-2,6-diaminopimeloyl-D-alanyl-D-alanine; Undecaprenyl-diphospho-N-acetylmuramoyl-(N-acetylglucosamine)-L-alanyl-D-glutamyl-meso-2,6-diaminopimeloyl-D-alanyl-D-alanine; Undecaprenyl-diphospho-N-acetylmuramoyl-(N-acetylglucosamine)-L-alanyl-D-isoglutaminyl-L-lysyl-(glycyl)-D-alanyl-D-alanine; Undecaprenyl-diphospho-N-acetylmuramoyl-(N-acetylglucosamine)-L-alanyl-D-isoglutaminyl-L-lysyl-(glycyl)3-D-alanyl-D-alanine; Undecaprenyl-diphospho-N-acetylmuramoyl-(N-acetylglucosamine)-L-alanyl-gamma-D-glutamyl-L-lysyl-(L-alanyl-L-alanyl)-D-alanyl-D-alanine; Undecaprenyl-diphospho-N-acetylmuramoyl-(N-acetylglucosamine)-L-alanyl-gamma-D-glutamyl-L-lysyl-(L-alanyl)-D-alanyl-D-alanine; di-trans,poly-cis-Undecaprenyl phosphate; di-trans,poly-cis-Undecaprenol; UDP-N-acetyl-alpha-D-muramoyl-L-alanyl-L-glutamate

[Related pathways]
* D-Amino acid metabolism; Amino sugar and nucleotide sugar metabolism; Terpenoid backbone biosynthesis
